Carbon fixation in photosynthetic organisms - Thiorhodovibrio litoralis
KEGG pathway tlr00710
Organism: Thiorhodovibrio litoralis (Prokaryotes > Bacteria > other Gammaproteobacteria > Thiorhodovibrio)
The steps and any description are KEGG's general ones. This genome's genes are matched to them by orthology.
Class: Metabolism > Energy metabolism

Reductive pentose phosphate cycle (Calvin cycle) (module M00165, complete in this genome):
(1) CO2 + D-Ribulose 1,5-bisphosphate => 3-Phospho-D-glycerate. D-Ribulose 1,5-bisphosphate + CO2 + H2O <=> 2 3-Phospho-D-glycerate (R00024, EC 4.1.1.39). Catalysed by ribulose-bisphosphate carboxylase large chain: cbbM (Thiosp_00041), rlp2 (Thiosp_00266), cbbL2 (Thiosp_03020); ribulose-bisphosphate carboxylase small chain: cbbS (Thiosp_03019).
(2) 3-Phospho-D-glycerate => 3-Phospho-D-glyceroyl phosphate. ATP + 3-Phospho-D-glycerate <=> ADP + 3-Phospho-D-glyceroyl phosphate (R01512, EC 2.7.2.3). Catalysed by phosphoglycerate kinase: pgk (Thiosp_00932).
(3) 3-Phospho-D-glyceroyl phosphate => D-Glyceraldehyde 3-phosphate. D-Glyceraldehyde 3-phosphate + Orthophosphate + NAD+ <=> 3-Phospho-D-glyceroyl phosphate + NADH + H+ (R01061, EC 1.2.1.12). Catalysed by glyceraldehyde 3-phosphate dehydrogenase (phosphorylating): gapA (Thiosp_00931).
(4) D-Glyceraldehyde 3-phosphate <=> Glycerone phosphate (R01015, EC 5.3.1.1). Catalysed by triosephosphate isomerase (TIM): tpiA (Thiosp_03325).
(5) D-Glyceraldehyde 3-phosphate + Glycerone phosphate => D-Fructose 1,6-bisphosphate. D-Fructose 1,6-bisphosphate <=> Glycerone phosphate + D-Glyceraldehyde 3-phosphate (R01068, EC 4.1.2.13). Catalysed by fructose-bisphosphate aldolase, class II: fda (Thiosp_00934).
(6) D-Fructose 1,6-bisphosphate => D-Fructose 6-phosphate. D-Fructose 1,6-bisphosphate + H2O <=> D-Fructose 6-phosphate + Orthophosphate (R00762, EC 3.1.3.11). Catalysed by fructose-1,6-bisphosphatase I: fbp (Thiosp_01574).
(7) D-Fructose 6-phosphate + D-Glyceraldehyde 3-phosphate <=> D-Erythrose 4-phosphate + D-Xylulose 5-phosphate (R01067, EC 2.2.1.1). Catalysed by transketolase: tktA_1 (Thiosp_00930), tktA_2 (Thiosp_03193).
(8) D-Erythrose 4-phosphate + Glycerone phosphate => Sedoheptulose 1,7-bisphosphate. Sedoheptulose 1,7-bisphosphate <=> Glycerone phosphate + D-Erythrose 4-phosphate (R01829, EC 4.1.2.13). Catalysed by fructose-bisphosphate aldolase, class II: fda.
(9) From the product of step 7: D-Erythrose 4-phosphate + D-Fructose 6-phosphate => Sedoheptulose 7-phosphate + D-Glyceraldehyde 3-phosphate. Sedoheptulose 7-phosphate + D-Glyceraldehyde 3-phosphate <=> D-Erythrose 4-phosphate + D-Fructose 6-phosphate (R08575, EC 2.2.1.2). Catalysed by transaldolase: talA (Thiosp_02599).
(10) From the product of step 8: Sedoheptulose 1,7-bisphosphate => Sedoheptulose 7-phosphate. Reaction R01845. No gene is listed for this step.
(11) Sedoheptulose 7-phosphate + D-Glyceraldehyde 3-phosphate <=> D-Ribose 5-phosphate + D-Xylulose 5-phosphate (R01641, EC 2.2.1.1). Catalysed by transketolase: tktA_1, tktA_2.
(12) D-Ribose 5-phosphate <=> D-Ribulose 5-phosphate (R01056, EC 5.3.1.6). Catalysed by ribose 5-phosphate isomerase A: rpiA (Thiosp_00410).
(13) From the product of step 11: D-Xylulose 5-phosphate => D-Ribulose 5-phosphate. D-Ribulose 5-phosphate <=> D-Xylulose 5-phosphate (R01529, EC 5.1.3.1). Catalysed by ribulose-phosphate 3-epimerase: rpe (Thiosp_03736).
(14) D-Ribulose 5-phosphate => D-Ribulose 1,5-bisphosphate. ATP + D-Ribulose 5-phosphate <=> ADP + D-Ribulose 1,5-bisphosphate (R01523, EC 2.7.1.19). Catalysed by phosphoribulokinase: cfxP (Thiosp_00011).

CAM (Crassulacean acid metabolism), light (module M00169, complete in this genome):
(1) (S)-Malate <=> Pyruvate + CO2. (S)-Malate + NADP+ <=> Pyruvate + CO2 + NADPH + H+ (R00216, EC 1.1.1.40). Catalysed by malate dehydrogenase (oxaloacetate-decarboxylating)(NADP+): maeB (Thiosp_00363), maeA (Thiosp_02147).
(2) Pyruvate => Phosphoenolpyruvate. ATP + Pyruvate + Orthophosphate <=> AMP + Phosphoenolpyruvate + Diphosphate (R00206, EC 2.7.9.1). Catalysed by pyruvate, orthophosphate dikinase: ppdK (Thiosp_03286).

Further reactions:
* Phosphoenolpyruvate => Oxaloacetate. Orthophosphate + Oxaloacetate <=> H2O + Phosphoenolpyruvate + CO2 (R00345, EC 4.1.1.31). Catalysed by phosphoenolpyruvate carboxylase: ppc_2 (Thiosp_01620).

Modules complete in this genome:
* Reductive pentose phosphate cycle (Calvin cycle) (M00165)
* CAM (Crassulacean acid metabolism), light (M00169)
